Glycine biosynthesis in Crenobacter luteus

Class: Amino-acid biosynthesis. Proteins placed by automatic annotation (unreviewed entries).

Sub-pathway: glycine from L-serine
Step 1 of 1: glycine hydroxymethyltransferase (EC 2.1.2.1). Genes: glyA (AVW16_10515, A0A161SGS2), glyA (AVW16_03335, A0A165EL26)
  (6R)-5,10-methylene-5,6,7,8-tetrahydrofolate + glycine + H2O = (6S)-5,6,7,8-tetrahydrofolate + L-serine [RHEA:15481]
